Homologous recombination - Sinocyclocheilus grahami (golden-line barbel)
KEGG pathway sgh03440
Organism: Sinocyclocheilus grahami (golden-line barbel) (Eukaryotes > Animals > Fishes > Cypriniformes)
The steps and any description are KEGG's general ones. This genome's genes are matched to them by orthology.
Class: Genetic Information Processing > Replication and repair

Interactions and regulation (reference wiring, genes placed by orthology):
- rad50/107581981 [RAD50] binds mre11a and rbbp8.
- rad50/107581981 [RAD50] is linked to 107582084 [NBN]/107595095 [NBN] (relation type not given).
- rbbp8 binds mre11a.
- brip1/107548546 [BRIP1] binds topbp1.
- babam1/107578104 [BABAM]/107597198 [BABAM] binds babam2/bre and brcc3/107569767 [BRCC3].
- palb2 binds brca2/107559013 [BRCA2].
- brca2/107559013 [BRCA2] binds sem1.
- sycp3/107574546 [SYCP3] inhibits brca2/107559013 [BRCA2].

Genes:
- pnpt1 (107565907): polyribonucleotide nucleotidyltransferase 1, mitochondrial [K00962; EC 2.7.7.8]
- 107553703: cyclin-dependent kinase 1-like [K02087; EC 2.7.11.22, 2.7.11.23]
- cdk1 (107583694): cyclin-dependent kinase 1 [K02087; EC 2.7.11.22, 2.7.11.23]
- 107562245: cyclin-dependent kinase 2-like [K02206; EC 2.7.11.22]
- 107570445: cyclin-dependent kinase 2 isoform X1 [K02206; EC 2.7.11.22]
- mcm5 (107559218): DNA replication licensing factor MCM5 [K02209; EC 5.6.2.3]
- 107563354: DNA replication licensing factor mcm5-A-like [K02209; EC 5.6.2.3]
- mcm7 (107567613): DNA replication licensing factor MCM7 [K02210; EC 5.6.2.3]
- 107573390: DNA replication licensing factor mcm7-B-like [K02210; EC 5.6.2.3]
- 107577078: DNA replication licensing factor mcm7-like [K02210; EC 5.6.2.3]
- 107554683: LOW QUALITY PROTEIN: DNA replication licensing factor mcm4-like [K02212; EC 5.6.2.3]
- 107599677: DNA replication licensing factor mcm4-like [K02212; EC 5.6.2.3]
- 107548125: serine/threonine-protein kinase Chk1-like isoform X1 [K02216; EC 2.7.11.1]
- 107551636: serine/threonine-protein kinase Chk1-like [K02216; EC 2.7.11.1]
- 107560742: DNA polymerase delta catalytic subunit-like [K02327; EC 2.7.7.7]
- pold1 (107567526): DNA polymerase delta catalytic subunit [K02327; EC 2.7.7.7]
- 107576704: DNA polymerase delta catalytic subunit-like [K02327; EC 2.7.7.7]
- pold2 (107550954): DNA polymerase delta subunit 2 [K02328]
- 107564458: DNA polymerase delta subunit 2-like [K02328]
- mcm2 (107549350): DNA replication licensing factor MCM2 [K02540; EC 5.6.2.3]
- 107566331: DNA replication licensing factor mcm2-like [K02540; EC 5.6.2.3]
- 107576807: DNA replication licensing factor mcm2 [K02540; EC 5.6.2.3]
- 107553429: zygotic DNA replication licensing factor mcm3-like [K02541; EC 5.6.2.3]
- 107559729: maternal DNA replication licensing factor mcm3-like [K02541; EC 5.6.2.3]
- mcm3 (107599075): DNA replication licensing factor MCM3 [K02541; EC 5.6.2.3]
- mcm6 (107555415): DNA replication licensing factor MCM6 [K02542; EC 5.6.2.3]
- 107584811: zygotic DNA replication licensing factor mcm6-B-like [K02542; EC 5.6.2.3]
- mcm6l (107600254): LOW QUALITY PROTEIN: zygotic DNA replication licensing factor mcm6-like [K02542; EC 5.6.2.3]
- 107569437: cell cycle checkpoint protein RAD1-like [K02830; EC 3.1.11.2]
- 107585563: cell cycle checkpoint protein RAD1-like [K02830; EC 3.1.11.2]
- 107601739: cell cycle checkpoint protein RAD1-like isoform X1 [K02830; EC 3.1.11.2]
- 107579900: single-stranded DNA-binding protein, mitochondrial-like [K03111]
- ssbp1 (107583954): single-stranded DNA-binding protein, mitochondrial-like [K03111]
- top3a (107581730): DNA topoisomerase 3-alpha [K03165; EC 5.6.2.1]
- 107592418: DNA topoisomerase 3-alpha-like [K03165; EC 5.6.2.1]
- top3b (107599156): DNA topoisomerase 3-beta-1-like [K03165; EC 5.6.2.1]
- 107599631: LOW QUALITY PROTEIN: DNA topoisomerase 3-beta-1-like [K03165; EC 5.6.2.1]
- pold3 (107548157): DNA polymerase delta subunit 3-like isoform X1 [K03504]
- 107573853: DNA polymerase delta subunit 3-like [K03504]
- pold4 (107551455): DNA polymerase delta subunit 4 [K03505]
- 107592291: cellular tumor antigen p53-like isoform X1 [K04451]
- tp53 (107599945): cellular tumor antigen p53 isoform X1 [K04451]
- 107550369: DNA repair protein RAD51 homolog A-like [K04482]
- rad51 (107593300): DNA repair protein RAD51 homolog 1 [K04482]
- atm (107562809): serine-protein kinase ATM [K04728; EC 2.7.11.1]
- atr (107553243): serine/threonine-protein kinase ATR [K06640; EC 2.7.11.1]
- 107576458: serine/threonine-protein kinase ATR-like [K06640; EC 2.7.11.1]
- 107550275: serine/threonine-protein kinase Chk2-like [K06641; EC 2.7.11.1]
- 107567453: serine/threonine-protein kinase Chk2-like [K06641; EC 2.7.11.1]
- 107548543: replication protein A 70 kDa DNA-binding subunit-like [K07466]
- 107562955: replication protein A 70 kDa DNA-binding subunit isoform X1 [K07466]
- mlh1 (107549151): DNA mismatch repair protein MLH1 [K08734]
- msh6 (107588437): DNA mismatch repair protein MSH6 [K08737]
- 107559013: breast cancer type 2 susceptibility protein homolog [K08775]
- brca2 (107587266): breast cancer type 2 susceptibility protein isoform X1 [K08775]
- mus81 (107595312): crossover junction endonuclease MUS81 [K08991; EC 3.1.22.-]
- 107566047: structure-specific endonuclease subunit SLX4-like isoform X1 [K10484]
- slx4 (107566668): structure-specific endonuclease subunit SLX4-like [K10484]
- ube2na (107553972): ubiquitin-conjugating enzyme E2 N [K10580; EC 2.3.2.23]
- 107555890: ubiquitin-conjugating enzyme E2 N-like [K10580; EC 2.3.2.23]
- 107578262: ubiquitin-conjugating enzyme E2 N-like [K10580; EC 2.3.2.23]
- 107583816: ubiquitin-conjugating enzyme E2 N [K10580; EC 2.3.2.23]
- 107582805: E3 ubiquitin-protein ligase HERC2-like [K10595; EC 2.3.2.26]
- herc2 (107585186): E3 ubiquitin-protein ligase HERC2 [K10595; EC 2.3.2.26]
- 107567093: E3 ubiquitin-protein ligase RAD18-like isoform X1 [K10627; EC 2.3.2.27]
- rad18 (107584494): E3 ubiquitin-protein ligase RAD18-like [K10627; EC 2.3.2.27]
- 107559076: E3 ubiquitin-protein ligase RNF8-like [K10667; EC 2.3.2.27]
- rnf8 (107568219): E3 ubiquitin-protein ligase RNF8 isoform X1 [K10667; EC 2.3.2.27]
- 107574367: BRCA1-associated RING domain protein 1-like [K10683]
- 107602130: BRCA1-associated RING domain protein 1-like [K10683]
- topbp1 (107589946): DNA topoisomerase 2-binding protein 1 isoform X1 [K10728]
- 107589489: ATP-dependent DNA helicase Q4-like [K10730; EC 5.6.2.4]
- rpa2 (107559049): replication protein A 32 kDa subunit isoform X1 [K10739]
- 107568286: replication protein A 14 kDa subunit-like [K10740]
- rpa3 (107598208): replication protein A 14 kDa subunit-like [K10740]
- 107563052: LOW QUALITY PROTEIN: DNA replication ATP-dependent helicase/nuclease DNA2-like [K10742; EC 5.6.2.3, 3.1.-.-]
- 107601824: DNA replication ATP-dependent helicase/nuclease DNA2-like [K10742; EC 5.6.2.3, 3.1.-.-]
- 107554014: exonuclease 1-like [K10746; EC 3.1.-.-]
- 107583534: exonuclease 1-like [K10746; EC 3.1.-.-]
- 107557877: LOW QUALITY PROTEIN: DNA ligase 1-like [K10747; EC 6.5.1.1, 6.5.1.6, 6.5.1.7]
- 107600072: DNA ligase 1-like isoform X1 [K10747; EC 6.5.1.1, 6.5.1.6, 6.5.1.7]
- mre11a (107593456): double-strand break repair protein MRE11A isoform X1 [K10865]
- 107581981: LOW QUALITY PROTEIN: DNA repair protein RAD50-like [K10866; EC 3.6.-.-]
- rad50 (107587251): DNA repair protein RAD50 isoform X1 [K10866; EC 3.6.-.-]
- 107582084: nibrin-like [K10867]
- 107595095: nibrin-like isoform X1 [K10867]
- rad51b (107582099): RAD51-like protein 1 [K10869]
- 107577432: RAD51-like protein 2 [K10870]
- rad51c (107589749): RAD51-like protein 2 [K10870]
- 107572426: DNA repair protein RAD51 homolog 4-like [K10871]
- rad52 (107554955): DNA repair and recombination protein RAD52 [K10873]
- rad54l (107582349): DNA repair and recombination protein RAD54 and RAD54-like protein [K10875; EC 5.6.2.-]
- rad54b (107595831): DNA repair and recombination protein RAD54B [K10877; EC 5.6.2.-]
- xrcc2 (107550008): DNA-repair protein XRCC2 [K10879]
- 107560377: DNA-repair protein XRCC3 [K10880]
- xrcc3 (107589076): DNA-repair protein XRCC3 [K10880]
- sem1 (107593584): 26S proteasome complex subunit DSS1 [K10881]
- fancm (107568489): fanconi anemia group M protein [K10896]
- palb2 (107564487): partner and localizer of BRCA2 [K10897]
- wrn (107573262): Werner syndrome ATP-dependent helicase homolog [K10900; EC 5.6.2.4]
- 107551449: Bloom syndrome protein homolog [K10901; EC 5.6.2.4]
- 107556248: LOW QUALITY PROTEIN: Bloom syndrome protein homolog [K10901; EC 5.6.2.4]
- recql5 (107548723): ATP-dependent DNA helicase Q5 [K10902; EC 5.6.2.4]
- rmi1 (107553118): RecQ-mediated genome instability protein 1 [K10990]
- 107562639: RecQ-mediated genome instability protein 1 [K10990]
- rad9a (107557680): cell cycle checkpoint control protein RAD9A isoform X1 [K10994; EC 3.1.11.2]
- 107588324: cell cycle checkpoint control protein RAD9A-like [K10994; EC 3.1.11.2]
- 107562060: regulator of telomere elongation helicase 1-like [K11136; EC 5.6.2.3]
- rtel1 (107602793): regulator of telomere elongation helicase 1 isoform X1 [K11136; EC 5.6.2.3]
- 107555716: histone H2A-like [K11251]
- 107555717: histone H2A-like [K11251]
- 107564153: histone H2A-like [K11251]
- 107569326: histone H2A-like [K11251]
- 107569582: histone H2A-like [K11251]
- 107569592: histone H2A-like [K11251]
- 107569598: histone H2A-like isoform X1 [K11251]
- h2af1al (107570071): late histone H2A.2.2-like [K11251]
- 107573086: histone H2A.V-like [K11251]
- 107573981: core histone macro-H2A.2-like [K11251]
- 107574170: histone H2A-like [K11251]
- 107574860: histone H2A-like [K11251]
- 107575134: histone H2A-like [K11251]
- 107575575: histone H2A-like [K11251]
- 107575878: histone H2A-like [K11251]
- 107575923: histone H2A-like [K11251]
- 107575924: histone H2A-like [K11251]
- 107576772: histone H2A-like [K11251]
- 107577061: histone H2A-like [K11251]
- 107577744: histone H2A-like [K11251]
- 107577828: histone H2A-like isoform X1 [K11251]
- 107578203: histone H2A-like [K11251]
- 107578210: histone H2A-like [K11251]
- 107578572: histone H2A-like [K11251]
- 107579272: histone H2A [K11251]
- 107579580: histone H2A-like [K11251]
- 107580468: histone H2A-like [K11251]
- 107580571: histone H2A-like [K11251]
- 107580835: histone H2A.V-like [K11251]
- 107587346: histone H2AX [K11251]
- 107587347: histone H2AX [K11251]
- 107588569: histone H2A-like [K11251]
- 107588951: histone H2A.Z [K11251]
- macroh2a2 (107589552): core histone macro-H2A.2 [K11251]
- h2ax (107597601): histone H2AX-like [K11251]
- h2az2a (107599604): histone H2A.V isoform X1 [K11251]
- 107603209: core histone macro-H2A.1 [K11251]
- pds5a (107548372): sister chromatid cohesion protein PDS5 homolog A [K11267]
- 107582244: sister chromatid cohesion protein PDS5 homolog B-like [K11267]
- 107587120: sister chromatid cohesion protein PDS5 homolog B-like isoform X1 [K11267]
- 107598301: sister chromatid cohesion protein PDS5 homolog A-like [K11267]
- h1-0 (107554213): histone H1.0-like [K11275]
- 107556681: histone H1.0-like [K11275]
- 107560078: histone H1-like [K11275]
- 107568179: histone H1x-like [K11275]
- 107570766: histone H1-like [K11275]
- 107570769: histone H1-like [K11275]
- 107575135: histone H1-like [K11275]
- 107575925: histone H1-like [K11275]
- 107575986: histone H1-like [K11275]
- 107578209: histone H1-like [K11275]
- 107580262: histone H1.4-like [K11275]
- 107584441: histone H1x-like [K11275]
- 107587464: histone H1-like [K11275]
- 107595002: histone H1-like [K11275]
- 107569767: lys-63-specific deubiquitinase BRCC36-like isoform X1 [K11864; EC 3.4.19.-]
- brcc3 (107582010): lys-63-specific deubiquitinase BRCC36 [K11864; EC 3.4.19.-]
- babam2 (107553730): BRCA1-A complex subunit BRE [K12173]
- bre (107566109): BRCA1-A complex subunit BRE [K12173]
- slx1b (107583271): structure-specific endonuclease subunit SLX1 [K15078; EC 3.6.1.-]
- pif1 (107551719): ATP-dependent DNA helicase PIF1 [K15255; EC 5.6.2.3]
- gen1 (107569946): holliday junction resolvase GEN1/YEN1 [K15338; EC 3.1.-.-]
- 107548546: Fanconi anemia group J protein-like [K15362; EC 5.6.2.3]
- brip1 (107589699): Fanconi anemia group J protein [K15362; EC 5.6.2.3]
- rmi2 (107568940): RecQ-mediated genome instability protein 2 [K15365]
- pias4b (107549810): E3 SUMO-protein ligase PIAS4-like [K16065; EC 2.3.2.27]
- 107586389: E3 SUMO-protein ligase PIAS4-like isoform X1 [K16065; EC 2.3.2.27]
- 107596878: E3 SUMO-protein ligase PIAS4-like [K16065; EC 2.3.2.27]
- 107574546: synaptonemal complex protein 3-like [K19528]
- sycp3 (107590858): synaptonemal complex protein 3-like [K19528]
- rbbp8 (107554287): DNA endonuclease RBBP8 [K20773; EC 3.1.-.-]
- babam1 (107553550): BRISC and BRCA1-A complex member 1 [K20776]
- 107578104: BRISC and BRCA1-A complex member 1-like [K20776]
- 107597198: BRISC and BRCA1-A complex member 1-like [K20776]
- rnf168 (107561299): E3 ubiquitin-protein ligase RNF168-like [K20779; EC 2.3.2.31]
- 107563002: E3 ubiquitin-protein ligase RNF168-like [K20779; EC 2.3.2.31]
- 107600464: tumor suppressor p53-binding protein 1-like [K20915]
- 107593728: E3 SUMO-protein ligase NSE2-like isoform X1 [K22756; EC 2.3.2.-]
- 107595692: E3 SUMO-protein ligase NSE2-like [K22756; EC 2.3.2.-]
- 107577319: fidgetin-like protein 1 [K22766; EC 5.6.2.-]
- fignl1 (107582495): fidgetin-like protein 1 isoform X1 [K22766; EC 5.6.2.-]
- 107548673: structural maintenance of chromosomes protein 5 [K22803]
- smc5 (107558701): structural maintenance of chromosomes protein 5 [K22803]
- nsmce1 (107568935): non-structural maintenance of chromosomes element 1 homolog [K22817; EC 2.3.2.27]
- ndnl2 (107568481): non-structural maintenance of chromosomes element 3 [K22823]
